L-lysine biosynthesis via DAP pathway in Pseudosporangium ferrugineum

Class: Amino-acid biosynthesis. Proteins placed by automatic annotation (unreviewed entries).

Sub-pathway: (S)-tetrahydrodipicolinate from L-aspartate
Step 1 of 4: aspartate kinase (EC 2.7.2.4). Genes: CLV70_107262 (A0A2T0S6B6)
  L-aspartate + ATP = 4-phospho-L-aspartate + ADP [RHEA:23776]
Step 2 of 4: aspartate-semialdehyde dehydrogenase (EC 1.2.1.11). Genes: asd (CLV70_107261, A0A2T0S6C4), asd (CLV70_105407, A0A2T0S9X7)
  L-aspartate 4-semialdehyde + phosphate + NADP(+) = 4-phospho-L-aspartate + NADPH + H(+) [RHEA:24284]
Step 3 of 4: 4-hydroxy-tetrahydrodipicolinate synthase (EC 4.3.3.7). Genes: dapA (CLV70_1133, A0A2T0RTQ1)
  L-aspartate 4-semialdehyde + pyruvate = (2S,4S)-4-hydroxy-2,3,4,5-tetrahydrodipicolinate + H2O + H(+) [RHEA:34171]
Step 4 of 4: 4-hydroxy-tetrahydrodipicolinate reductase (EC 1.17.1.8). Genes: dapB (CLV70_13442, A0A2T0RE27)
  (S)-2,3,4,5-tetrahydrodipicolinate + NADP(+) + H2O = (2S,4S)-4-hydroxy-2,3,4,5-tetrahydrodipicolinate + NADPH + H(+) [RHEA:35331]
  (S)-2,3,4,5-tetrahydrodipicolinate + NAD(+) + H2O = (2S,4S)-4-hydroxy-2,3,4,5-tetrahydrodipicolinate + NADH + H(+) [RHEA:35323]

Sub-pathway: LL-2,6-diaminopimelate from (S)-tetrahydrodipicolinate (succinylase route)
Step 1 of 3: 2,3,4,5-tetrahydropyridine-2,6-dicarboxylate N-succinyltransferase (EC 2.3.1.117). Genes: dapD (CLV70_103466, A0A2T0SDT5)
  (S)-2,3,4,5-tetrahydrodipicolinate + succinyl-CoA + H2O = (S)-2-succinylamino-6-oxoheptanedioate + CoA [RHEA:17325]

Sub-pathway: DL-2,6-diaminopimelate from LL-2,6-diaminopimelate
Step 1 of 1: diaminopimelate epimerase (EC 5.1.1.7). Genes: dapF (CLV70_11350, A0A2T0RTZ9)
  (2S,6S)-2,6-diaminopimelate = meso-2,6-diaminopimelate [RHEA:15393]

Sub-pathway: L-lysine from DL-2,6-diaminopimelate
Step 1 of 1: diaminopimelate decarboxylase (EC 4.1.1.20). Genes: lysA (CLV70_12710, A0A2T0RFE9), lysA (CLV70_103280, A0A2T0SDA2)
  meso-2,6-diaminopimelate + H(+) = L-lysine + CO2 [RHEA:15101]
